EMBL GEMs Gordonia sihwensis NBRC 108236: Anaplerotic Reactions
Organism: Gordonia sihwensis NBRC 108236
8 reactions and 7 genes.
The model file names no subsystems; reactions are grouped by the subsystem or pathway that their identifiers have in BiGG, VMH, KEGG or MetaCyc, so a group may be only a fragment of its pathway.

1. Isocitrate lyase, EC 4.1.3.1
   Isocitrate -> Glyoxylate + Succinate  (cytosol)
   Genes: WP_006894192.1

2. Malate synthase, EC 2.3.3.9
   Acetyl-CoA + Glyoxylate + H2O -> CoA + H+ + L-Malate  (cytosol)
   Genes: WP_006895072.1

3. Malic enzyme (NAD), EC 1.1.1.39
   L-Malate + NAD+ -> CO2 + NADH + Pyruvate  (cytosol)
   Genes: WP_006897969.1

4. Malic enzyme (NADP), EC 1.1.1.40
   L-Malate + NADP+ -> CO2 + NADPH + Pyruvate  (cytosol)
   Genes: WP_006897969.1

5. Inorganic diphosphatase, EC 3.6.1.1
   H2O + Diphosphate -> H+ + 2 Phosphate  (cytosol)
   Genes: WP_006894292.1 or WP_006896164.1

6. Inorganic triphosphatase, EC 3.6.1.25
   H2O + Inorganic triphosphate -> H+ + Phosphate + Diphosphate  (cytosol)
   Genes: WP_006894292.1

7. Phosphoenolpyruvate carboxylase, EC 4.1.1.31
   CO2 + H2O + Phosphoenolpyruvate -> H+ + Oxaloacetate + Phosphate  (cytosol)
   Genes: WP_006894842.1

8. Phosphoenolpyruvate carboxykinase, EC 4.1.1.49
   ATP + Oxaloacetate -> ADP + CO2 + Phosphoenolpyruvate  (cytosol)
   Genes: WP_006897427.1

Genes: WP_006894192.1, WP_006895072.1, WP_006897969.1, WP_006894292.1, WP_006896164.1, WP_006894842.1, WP_006897427.1